# Alanine, aspartate and glutamate metabolism - Streptomyces auratus
KEGG pathway sauh00250
Organism: Streptomyces auratus (Prokaryotes > Bacteria > Actinomycetota > Streptomyces)
The steps and any description are KEGG's general ones. This genome's genes are matched to them by orthology.
Class: Metabolism > Amino acid metabolism

## GABA (gamma-Aminobutyrate) shunt (module M00027, complete in this genome)
1) L-Glutamate => 4-Aminobutanoate. L-Glutamate <=> 4-Aminobutanoate + CO2 (R00261, EC 4.1.1.15). Catalysed by glutamate decarboxylase: SU9_019080.
2) 4-Aminobutanoate <=> Succinate semialdehyde. 4-Aminobutanoate + 2-Oxoglutarate <=> Succinate semialdehyde + L-Glutamate (R01648, EC 2.6.1.19). Catalysed by 4-aminobutyrate aminotransferase: SU9_028595; 4-aminobutyrate aminotransferase / (S)-3-amino-2-methylpropionate transaminase / 5-aminovalerate transaminase: gabT (SU9_025515).
3) Succinate semialdehyde => Succinate. Succinate semialdehyde + NAD+ + H2O <=> Succinate + NADH + H+ (R00713, EC 1.2.1.16). Catalysed by succinate-semialdehyde dehydrogenase / glutarate-semialdehyde dehydrogenase: SU9_020625, SU9_029640. Alternatively: Succinate semialdehyde + NADP+ + H2O <=> Succinate + NADPH + H+ (R00714, EC 1.2.1.16, 1.2.1.79). Catalysed by succinate-semialdehyde dehydrogenase / glutarate-semialdehyde dehydrogenase: SU9_020625, SU9_029640.

## Further reactions
  L-Glutamate <=> Ammonia + 2-Oxoglutarate. L-Glutamate + NAD+ + H2O <=> 2-Oxoglutarate + Ammonia + NADH + H+ (R00243, EC 1.4.1.2, 1.4.1.3). Catalysed by glutamate dehydrogenase (NAD(P)+): SU9_032655; glutamate dehydrogenase: SU9_012780.
  L-Glutamate <=> Ammonia + 2-Oxoglutarate. L-Glutamate + NADP+ + H2O <=> 2-Oxoglutarate + Ammonia + NADPH + H+ (R00248, EC 1.4.1.13, 1.4.1.3, 1.4.1.4). Catalysed by glutamate dehydrogenase (NAD(P)+): SU9_032655; glutamate dehydrogenase (NADP+): gdhA (SU9_024650); glutamate synthase (NADPH) large chain: gltB (SU9_008000); glutamate synthase (NADPH) small chain: SU9_002030, SU9_007995.
  L-Glutamine + 2-Oxoglutarate => L-Glutamate. 2 L-Glutamate + NADP+ <=> L-Glutamine + 2-Oxoglutarate + NADPH + H+ (R00114, EC 1.4.1.13). Catalysed by glutamate synthase (NADPH) large chain: gltB; glutamate synthase (NADPH) small chain: SU9_002030, SU9_007995.
  L-Glutamate => L-Glutamine. ATP + L-Glutamate + Ammonia <=> ADP + Orthophosphate + L-Glutamine (R00253, EC 6.3.1.2). Catalysed by glutamine synthetase: SU9_005845, glnA (SU9_008860), SU9_008905, glnA (SU9_009045), SU9_011445, SU9_029620.
  L-Glutamine => Ammonia + L-Glutamate. L-Glutamine + H2O <=> L-Glutamate + Ammonia (R00256, EC 3.5.1.2, 6.3.5.5). Catalysed by glutaminase: SU9_023545; carbamoyl-phosphate synthase large subunit: carB (SU9_005125); carbamoyl-phosphate synthase small subunit: carA (SU9_005130); phosphoribosylformylglycinamidine synthase subunit PurQ / glutaminase: purQ (SU9_015915).
  L-Glutamine => Carbamoyl phosphate. 2 ATP + L-Glutamine + HCO3- + H2O <=> 2 ADP + Orthophosphate + L-Glutamate + Carbamoyl phosphate (R00575, EC 6.3.5.5). Catalysed by carbamoyl-phosphate synthase large subunit: carB; carbamoyl-phosphate synthase small subunit: carA.
  L-Glutamine => D-Glucosamine 6-phosphate. L-Glutamine + D-Fructose 6-phosphate <=> L-Glutamate + D-Glucosamine 6-phosphate (R00768, EC 2.6.1.16). Catalysed by glutamine---fructose-6-phosphate transaminase (isomerizing): glmS (SU9_011865), glmS (SU9_014615).
  L-Glutamine => 5-Phosphoribosylamine. 5-Phosphoribosylamine + Diphosphate + L-Glutamate <=> L-Glutamine + 5-Phospho-alpha-D-ribose 1-diphosphate + H2O (R01072, EC 2.4.2.14). Catalysed by amidophosphoribosyltransferase: SU9_015900.
  (S)-1-Pyrroline-5-carboxylate <=> L-Glutamate. (S)-1-Pyrroline-5-carboxylate + NAD+ + 2 H2O <=> L-Glutamate + NADH + H+ (R00707, EC 1.2.1.88). Catalysed by 1-pyrroline-5-carboxylate dehydrogenase: pruA (SU9_024855).
  (S)-1-Pyrroline-5-carboxylate <=> L-Glutamate. (S)-1-Pyrroline-5-carboxylate + NADP+ + 2 H2O <=> L-Glutamate + NADPH + H+ (R00708, EC 1.2.1.88). Catalysed by 1-pyrroline-5-carboxylate dehydrogenase: pruA.
  L-Alanine <=> Pyruvate. L-Alanine + 2-Oxoglutarate <=> Pyruvate + L-Glutamate (R00258, EC 2.6.1.2). Catalysed by alanine-synthesizing transaminase: SU9_022300.
  Pyruvate => L-Alanine. L-Alanine + NAD+ + H2O <=> Pyruvate + Ammonia + NADH + H+ (R00396, EC 1.4.1.1). Catalysed by alanine dehydrogenase: ald (SU9_006750).
  L-Aspartate <=> Oxaloacetate. L-Aspartate + 2-Oxoglutarate <=> Oxaloacetate + L-Glutamate (R00355, EC 2.6.1.1). Catalysed by aspartate aminotransferase: SU9_014905.
  L-Aspartate => Oxaloacetate. L-Aspartate + H2O + Oxygen <=> Oxaloacetate + Ammonia + Hydrogen peroxide (R00357, EC 1.4.3.16). Catalysed by L-aspartate oxidase: SU9_019280.
  L-Aspartate => Fumarate. L-Aspartate <=> Fumarate + Ammonia (R00490, EC 4.3.1.1). Catalysed by aspartate ammonia-lyase: aspA (SU9_002545).
  L-Aspartate <=> L-Asparagine. ATP + L-Aspartate + L-Glutamine + H2O <=> AMP + Diphosphate + L-Asparagine + L-Glutamate (R00578, EC 6.3.5.4). Catalysed by asparagine synthase (glutamine-hydrolysing): asnB (SU9_001590), asnB (SU9_004860), asnB (SU9_006520), SU9_018355, SU9_026805, asnB (SU9_027610).
  L-Aspartate => N6-(1,2-Dicarboxyethyl)-AMP. GTP + IMP + L-Aspartate <=> GDP + Orthophosphate + N6-(1,2-Dicarboxyethyl)-AMP (R01135, EC 6.3.4.4). Catalysed by adenylosuccinate synthase: SU9_015995.
  N6-(1,2-Dicarboxyethyl)-AMP => Fumarate. N6-(1,2-Dicarboxyethyl)-AMP <=> Fumarate + AMP (R01083, EC 4.3.2.2). Catalysed by adenylosuccinate lyase: SU9_031340.
  L-Aspartate => N-Carbamoyl-L-aspartate. Carbamoyl phosphate + L-Aspartate <=> Orthophosphate + N-Carbamoyl-L-aspartate (R01397, EC 2.1.3.2). Catalysed by aspartate carbamoyltransferase catalytic subunit: SU9_005145.
  L-Aspartate => N-(L-Arginino)succinate. ATP + L-Citrulline + L-Aspartate <=> AMP + Diphosphate + N-(L-Arginino)succinate (R01954, EC 6.3.4.5). Catalysed by argininosuccinate synthase: SU9_005590.
  N-(L-Arginino)succinate => Fumarate. N-(L-Arginino)succinate <=> Fumarate + L-Arginine (R01086, EC 4.3.2.1). Catalysed by argininosuccinate lyase: argH (SU9_005585).

## Modules complete in this genome
  GABA (gamma-Aminobutyrate) shunt (M00027)
